MapMan bin: Chromatin organisation > nucleosome remodeling > other chromatin remodeling activities > SMARCAL1-like group > chromatin remodeling factor (SMARCAL1)
Species: Eucalyptus grandis
Database: MapMan bin assignment (PLAZA 5.0)
Identifier: 12.4.8.4.1
Parent bin: Chromatin organisation > nucleosome remodeling > other chromatin remodeling activities > SMARCAL1-like group

Genes assigned to this bin (2):
- LOC104415304 (SWI/SNF-related matrix-associated actin-dependent regulator of chromatin subfamily A-like protein 1)
- LOC104434356 (DNA annealing helicase and endonuclease ZRANB3)
